Pathway: Fructose and mannose metabolism - Amygdalobacter indicium
KEGG pathway aim00051
Organism: Amygdalobacter indicium (Prokaryotes > Bacteria > Clostridia > Amygdalobacter)
Derived from the reference map by orthology, which does not show that the pathway is active here.
Only part of this genome's gene assignments is listed here.
Class: Metabolism > Carbohydrate metabolism

Reactions:
* D-Mannose => D-Mannose 6-phosphate. ATP + D-Mannose <=> ADP + D-Mannose 6-phosphate (R01326, EC 2.7.1.1). Catalysed by hexokinase: PYS61_05460.
* D-Fructose => D-Fructose 6-phosphate. ATP + D-Fructose <=> ADP + D-Fructose 6-phosphate (R00760, EC 2.7.1.1, 2.7.1.4). Catalysed by hexokinase: PYS61_05460; fructokinase: PYS61_00690.
* D-Fructose 6-phosphate => D-Fructose 1,6-bisphosphate. ATP + D-Fructose 6-phosphate <=> ADP + D-Fructose 1,6-bisphosphate (R00756, EC 2.7.1.11). Catalysed by 6-phosphofructokinase 1: pfkA (PYS61_05285); ATP-dependent phosphofructokinase / diphosphate-dependent phosphofructokinase: PYS61_02085.
* D-Fructose 6-phosphate <=> D-Fructose 1,6-bisphosphate. Diphosphate + D-Fructose 6-phosphate <=> Orthophosphate + D-Fructose 1,6-bisphosphate (R00764, EC 2.7.1.90). Catalysed by ATP-dependent phosphofructokinase / diphosphate-dependent phosphofructokinase: PYS61_02085.
* D-Fructose 1,6-bisphosphate <=> D-Glyceraldehyde 3-phosphate. D-Fructose 1,6-bisphosphate <=> Glycerone phosphate + D-Glyceraldehyde 3-phosphate (R01068, EC 4.1.2.13). Catalysed by fructose-bisphosphate aldolase, class II: PYS61_00415.
* D-Glyceraldehyde 3-phosphate <=> Glycerone phosphate (R01015, EC 5.3.1.1). Catalysed by triosephosphate isomerase (TIM): tpiA (PYS61_00090).
* D-Fructose 1-phosphate <=> Glycerone phosphate + D-Glyceraldehyde (R02568, EC 4.1.2.13). Catalysed by fructose-bisphosphate aldolase, class II: PYS61_00415.
* L-Rhamnulose => L-Rhamnulose 1-phosphate. ATP + L-Rhamnulose <=> ADP + L-Rhamnulose 1-phosphate (R03014, EC 2.7.1.5). Catalysed by rhamnulokinase: PYS61_00565.
* L-Fucose <=> L-Fuculose (R03163, EC 5.3.1.25, 5.3.1.3). Catalysed by L-fucose/D-arabinose isomerase: PYS61_00560.
* L-Fuculose 1-phosphate => (S)-Lactaldehyde + Glycerone phosphate. L-Fuculose 1-phosphate <=> Glycerone phosphate + (S)-Lactaldehyde (R02262, EC 4.1.2.17). Catalysed by L-fuculose-phosphate aldolase: PYS61_00555, PYS61_03095.
* D-Allose => D-Allose 6-phosphate. ATP + D-Allose <=> ADP + D-Allose 6-phosphate (R03576, EC 2.7.1.55). Catalysed by allose kinase: alsK (PYS61_00830).
* D-Allose 6-phosphate <=> D-Allulose 6-phosphate (R09030, EC 5.3.1.6). Catalysed by ribose 5-phosphate isomerase B: rpiB (PYS61_00825), rpiB (PYS61_01830).
* D-Allulose 6-phosphate <=> D-Fructose 6-phosphate (R09031, EC 5.1.3.-). Catalysed by D-allulose-6-phosphate 3-epimerase: alsE (PYS61_00835).
* alpha-L-Fucopyranose <=> beta-L-Fucopyranose (R10764, EC 5.1.3.29). Catalysed by L-fucose mutarotase: PYS61_00535.
